One subsystem of EMBL GEMs Mycobacterium gilvum Spyr1, a genome-scale metabolic model of Mycobacterium gilvum Spyr1: 8 reactions and 16 genes.
The model file names no subsystems; reactions are grouped by the subsystem or pathway that their identifiers have in BiGG, VMH, KEGG or MetaCyc, so a group may be only a fragment of its pathway.

reaction | equation | compartment | EC | gene rule | PMID
Alanyl aminopeptidase (cys-gly) | Cys-Gly + H2O => L-Cysteine + Glycine | cytosol | 3.4.13.18 | WP_013471329.1 or WP_013471437.1 or WP_013472174.1 | -
Sulfate adenyltransferase | ATP + GTP + H2O + Sulfate => Adenosine 5'-phosphosulfate + GDP + Phosphate + Diphosphate | cytosol | 2.7.7.4 | WP_011895899.1 or (WP_011893154.1 and WP_013471159.1) | -
Adenylyl-sulfate kinase | Adenosine 5'-phosphosulfate + ATP => ADP + H+ + 3'-Phosphoadenylyl sulfate | cytosol | 2.7.1.25 | WP_013472554.1 or (WP_011893154.1 and WP_013471159.1) | -
Phosphoadenylyl-sulfate reductase (thioredoxin) | 3'-Phosphoadenylyl sulfate + Reduced thioredoxin => 2 H+ + Adenosine 3',5'-bisphosphate + Sulfite + Oxidized thioredoxin | cytosol | 1.8.4.8 | WP_011891742.1 or WP_011893565.1 or WP_011894527.1 | -
3',5'-bisphosphate nucleotidase | H2O + Adenosine 3',5'-bisphosphate => AMP + Phosphate | cytosol | 3.1.3.7 | WP_011893156.1 | -
Serine O-acetyltransferase | Acetyl-CoA + L-Serine <=> O-Acetyl-L-serine + CoA | cytosol | 2.3.1.30 | WP_011894529.1 | -
Cysteine synthase | O-Acetyl-L-serine + Hydrogen sulfide => Acetate + L-Cysteine + H+ | cytosol | 2.5.1.65 | WP_011893235.1 or WP_013470196.1 or WP_013472943.1 | -
O-acetyl-L-serine sulfhydrylase | O-Acetyl-L-serine + Thiosulfate => Acetate + S-Sulfo-L-cysteine | cytosol | 2.5.1.47 | WP_013471177.1 | -

Subsystem: Cysteine Metabolism